Disease: Keppen-Lubinsky Syndrome
Species: Mus musculus
Database: Rat Genome Database disease ontology annotations
Description: A very rare disorder characterized by severely delayed psychomotor development, hypertonia, hyperreflexia, generalized lipodystrophy giving an aged appearance, and characteristic dysmorphic features, including microcephaly, prominent eyes, narrow nasal bridge, and open mouth. (OMIM)
Identifier: DOID:9007674
Synonyms: KPLBS
Parent terms: is a intellectual disability; is a syndrome; is a lipodystrophy; is a Facies; is a Multiple Abnormalities; is a Developmental Disabilities; is a Psychomotor Disorders; is a Craniofacial Abnormalities
Evidence codes: ISO sequence orthology

Genes annotated directly (1):
- Kcnj6 (potassium inwardly-rectifying channel, subfamily J, member 6): ISO from OMIM; ISO from ClinVar PMID:25741868
